One subsystem of EMBL GEMs Crenotalea thermophila DSM 14807, a genome-scale metabolic model of Crenotalea thermophila DSM 14807: 101 reactions and 85 genes.
The model file names no subsystems; reactions are grouped by the subsystem or pathway that their identifiers have in BiGG, VMH, KEGG or MetaCyc, so a group may be only a fragment of its pathway.

reaction | equation | compartment | EC | gene rule | PMID
4-amino-4-deoxychorismate synthase | Chorismate + L-Glutamine → 4-amino-4-deoxychorismate + L-Glutamate | cytosol | 2.6.1.85 | WP_092457394.1 or (WP_092457394.1 and WP_092460061.1) | -
4-aminobenzoate synthase | 4-amino-4-deoxychorismate → 4-Aminobenzoate + H+ + Pyruvate | cytosol | 4.1.3.38 | WP_092456558.1 or WP_092457394.1 or WP_092457446.1 | -
Dihydropteroate synthase | 4-Aminobenzoate + 6-hydroxymethyl-dihydropterin pyrophosphate → Dihydropteroate + Diphosphate | cytosol | 2.5.1.15 | WP_092456514.1 | -
Dihydrofolate synthase | ATP + Dihydropteroate + L-Glutamate → ADP + 7,8-Dihydrofolate + H+ + Phosphate | cytosol | 6.3.2.17 | WP_092460866.1 | -
Dihydrofolate reductase | 7,8-Dihydrofolate + H+ + NADPH ⇌ NADP+ + 5,6,7,8-Tetrahydrofolate | cytosol | 1.5.1.3 | WP_092456791.1 | -
1-deoxy-D-xylulose 5-phosphate synthase | Glyceraldehyde 3-phosphate + H+ + Pyruvate → CO2 + 1-deoxy-D-xylulose 5-phosphate | cytosol | 2.2.1.7 | WP_092460898.1 | -
1-deoxy-D-xylulose reductoisomerase | 1-deoxy-D-xylulose 5-phosphate + H+ + NADPH → 2-C-methyl-D-erythritol 4-phosphate + NADP+ | cytosol | 1.1.1.267 | WP_092459617.1 | -
2-C-methyl-D-erythritol 4-phosphate cytidylyltransferase | 2-C-methyl-D-erythritol 4-phosphate + CTP + H+ → 4-(cytidine 5'-diphospho)-2-C-methyl-D-erythritol + Diphosphate | cytosol | 2.7.7.60 | WP_092460984.1 | -
4-(cytidine 5'-diphospho)-2-C-methyl-D-erythritol kinase | 4-(cytidine 5'-diphospho)-2-C-methyl-D-erythritol + ATP → 2-phospho-4-(cytidine 5'-diphospho)-2-C-methyl-D-erythritol + ADP + H+ | cytosol | 2.7.1.148 | WP_092460760.1 | -
2-C-methyl-D-erythritol 2,4-cyclodiphosphate synthase | 2-phospho-4-(cytidine 5'-diphospho)-2-C-methyl-D-erythritol → 2-C-methyl-D-erythritol 2,4-cyclodiphosphate + CMP | cytosol | 4.6.1.12 | WP_092457780.1 | -
Pyridoxine 5'-phosphate synthase | 1-deoxy-D-xylulose 5-phosphate + NAD+ + O-Phospho-4-hydroxy-L-threonine → CO2 + H+ + 2 H2O + NADH + Pyridoxine 5'-phosphate + Phosphate | cytosol | - | WP_092459652.1 and WP_092460888.1 | -
Pyridoxine 5'-phosphate oxidase | O2 + Pyridoxine 5'-phosphate → Hydrogen peroxide + Pyridoxal 5'-phosphate | cytosol | 1.4.3.5 | WP_092458531.1 | -
D-alanine transaminase | D-Alanine + Pyridoxal 5'-phosphate → Pyridoxamine 5'-phosphate + Pyruvate | cytosol | - | WP_092459322.1 | -
Hypothetical enyme | H2O + Pyridoxamine 5'-phosphate → Phosphate + Pyridoxamine | cytosol | 3.1.3.74 | - | -
Pyridoxamine 5'-phosphate oxidase | H2O + O2 + Pyridoxamine 5'-phosphate → Hydrogen peroxide + Ammonium + Pyridoxal 5'-phosphate | cytosol | 1.4.3.5 | WP_092458531.1 | -
Alanine transaminase | L-Alanine + Pyridoxal 5'-phosphate → Pyridoxamine 5'-phosphate + Pyruvate | cytosol | - | WP_092459322.1 | -
Glutamyl-tRNA synthetase | ATP + L-Glutamate + TRNA (Glu) → AMP + L-Glutamyl-tRNA(Glu) + Diphosphate | cytosol | 6.1.1.24 | WP_092459404.1 | -
Glutamyl-tRNA reductase | L-Glutamyl-tRNA(Glu) + H+ + NADPH → L-Glutamate 1-semialdehyde + NADP+ + TRNA (Glu) | cytosol | 1.2.1.70 | WP_092456061.1 | -
Glutamate-1-semialdehyde aminotransferase | L-Glutamate 1-semialdehyde ⇌ 5-Amino-4-oxopentanoate | cytosol | 5.4.3.8 | WP_092456075.1 | -
Porphobilinogen synthase | 2 5-Amino-4-oxopentanoate → H+ + 2 H2O + Porphobilinogen | cytosol | 4.2.1.24 | WP_092456072.1 | -
Hydroxymethylbilane synthase | H2O + 4 Porphobilinogen → Hydroxymethylbilane + 4 Ammonium | cytosol | 4.3.1.8 | WP_092456064.1 | -
Uroporphyrinogen-III synthase | Hydroxymethylbilane → H2O + Uroporphyrinogen III | cytosol | 4.2.1.75 | WP_092456067.1 or WP_092461016.1 | -
Uroporphyrinogen methyltransferase | 2 S-Adenosyl-L-methionine + Uroporphyrinogen III → 2 S-Adenosyl-L-homocysteine + Dihydrosirohydrochlorin + H+ | cytosol | 2.1.1.107 | WP_092461016.1 | -
Sirohydrochlorin dehydrogenase (NAD) | Dihydrosirohydrochlorin + NAD+ → H+ + NADH + Sirohydrochlorin | cytosol | 1.3.1.76 | WP_092461016.1 | -
Sirohydrochlorin ferrochelatase | Fe2+ + Sirohydrochlorin → 3 H+ + Siroheme | cytosol | 4.99.1.4 | WP_092461016.1 | -
SHCHD3 | Dihydrosirohydrochlorin + NAD+ → H+ + NADH + Sirohydrochlorin 2 | cytosol | - | WP_092461016.1 | -
Uroporphyrinogen decarboxylase (uroporphyrinogen III) | 4 H+ + Uroporphyrinogen III → 4 CO2 + Coproporphyrinogen III | cytosol | 4.1.1.37 | WP_092460831.1 | -
Coproporphyrinogen oxidase (O2 required) | Coproporphyrinogen III + 2 H+ + O2 → 2 CO2 + 2 H2O + Protoporphyrinogen IX | cytosol | 1.3.3.3 | WP_092456070.1 or WP_092460942.1 | -
Protoporphyrinogen oxidase (aerobic) | 1.5 O2 + Protoporphyrinogen IX → 3 H2O + Protoporphyrin | cytosol | 1.3.3.4 | WP_092460131.1 | -
Ferrochelatase | Fe2+ + Protoporphyrin → 2 H+ + Protoheme | cytosol | 4.99.1.1 | WP_092456059.1 | -
Heme O synthase | Farnesyl diphosphate + H2O + Protoheme → Heme O + Diphosphate | cytosol | 2.5.1.- | WP_092460950.1 | -
Oxygen Independent coproporphyrinogen-III oxidase | 2 S-Adenosyl-L-methionine + Coproporphyrinogen III → 2 CO2 + 2 5'-Deoxyadenosine + 2 L-Methionine + Protoporphyrinogen IX | cytosol | 1.3.99.22 | WP_092458906.1 | -
5'-deoxyadenosine nuclosidase | 5'-Deoxyadenosine + H2O → 5'-deoxyribose + Adenine | cytosol | - | - | -
O-Phospho-4-hydroxy-L-threonine:2-oxoglutarate aminotransferase | L-Glutamate + 2-Oxo-3-hydroxy-4-phosphobutanoate ⇌ 2-Oxoglutarate + O-Phospho-4-hydroxy-L-threonine | cytosol | 2.6.1.52 | - | -
4-Hydroxy-L-threonine synthase | H2O + O-Phospho-4-hydroxy-L-threonine → 4-Hydroxy-L-threonine + Phosphate | cytosol | 4.2.3.1 | WP_092461050.1 | -
4-Hydroxy-L-threonine kinase | 4-Hydroxy-L-threonine + ATP → ADP + H+ + O-Phospho-4-hydroxy-L-threonine | cytosol | 2.7.1 | WP_092461049.1 | -
Aspartate 1-decarboxylase | L-Aspartate + H+ → Beta-Alanine + CO2 | cytosol | 4.1.1.15 | WP_092460304.1 or WP_092460861.1 | -
Pantothenate synthase | Beta-Alanine + ATP + (R)-Pantoate → AMP + H+ + (R)-Pantothenate + Diphosphate | cytosol | 6.3.2.1 | WP_092460109.1 or WP_092461022.1 | -
Pantothenate kinase | ATP + (R)-Pantothenate → D-4'-Phosphopantothenate + ADP + H+ | cytosol | 2.7.1.33 | WP_092460194.1 | -
Phosphopantothenate-cysteine ligase | D-4'-Phosphopantothenate + CTP + L-Cysteine → N-((R)-4-Phosphopantothenoyl)-L-cysteine + CMP + H+ + Diphosphate | cytosol | 6.3.2.5 | WP_092457437.1 | -
Phosphopantothenoylcysteine decarboxylase | N-((R)-4-Phosphopantothenoyl)-L-cysteine + H+ → CO2 + Pantetheine 4'-phosphate | cytosol | 4.1.1.36 | WP_092457437.1 | -
Pantetheine-phosphate adenylyltransferase | ATP + H+ + Pantetheine 4'-phosphate → Dephospho-CoA + Diphosphate | cytosol | 2.7.7.3 | WP_092460479.1 | -
Dephospho-CoA kinase | ATP + Dephospho-CoA → ADP + CoA + H+ | cytosol | 2.7.1.24 | WP_092460456.1 | -
Biotin synthase (ala-L producing) | L-Cysteine + Dethiobiotin → L-Alanine + Biotin + 2 H+ | cytosol | - | WP_092460686.1 | -
Biotin synthase | Dethiobiotin + 2 Sulfur ⇌ Biotin + Hydrogen sulfide | cytosol | 2.8.1.6 | - | -
Biotin synthase | S-Adenosyl-L-methionine + Dethiobiotin + Sulfur → Biotin + 5'-Deoxyadenosine + H+ + L-Methionine | cytosol | 2.8.1.6 | WP_092460686.1 | -
3,4-Dihydroxy-2-butanone-4-phosphate synthase | D-Ribulose 5-phosphate → 3,4-dihydroxy-2-butanone 4-phosphate + Formate + H+ | cytosol | 4.1.99.12 | WP_092459979.1 | -
Riboflavin synthase | 4-(1-D-Ribitylamino)-5-aminouracil + 3,4-dihydroxy-2-butanone 4-phosphate → 6,7-Dimethyl-8-(1-D-ribityl)lumazine + 2 H2O + Phosphate | cytosol | 2.5.1.78 | WP_092456488.1 or (WP_092456488.1 and WP_092459772.1) | -
Riboflavin synthase | 2 6,7-Dimethyl-8-(1-D-ribityl)lumazine → 4-(1-D-Ribitylamino)-5-aminouracil + Riboflavin | cytosol | 2.5.1.9 | WP_092456488.1 or WP_092459772.1 or (WP_092456488.1 and WP_092459772.1) | -
Riboflavin kinase | ATP + Riboflavin → ADP + FMN + H+ | cytosol | 2.7.1.26 | WP_092460130.1 | -
FMN adenylyltransferase | ATP + FMN + H+ → FAD + Diphosphate | cytosol | 2.7.7.2 | WP_092460130.1 | -
1-hydroxy-2-methyl-2-(E)-butenyl 4-diphosphate reductase (dmpp) | H+ + 1-hydroxy-2-methyl-2-(E)-butenyl 4-diphosphate + NADH → Dimethylallyl diphosphate + H2O + NAD+ | cytosol | 1.17.1.2 | WP_092461002.1 | -
Dimethylallyltranstransferase | Dimethylallyl diphosphate + Isopentenyl diphosphate → Geranyl diphosphate + Diphosphate | cytosol | 2.5.1.1 | WP_092457525.1 or WP_092460098.1 | -
Geranyltranstransferase | Geranyl diphosphate + Isopentenyl diphosphate → Farnesyl diphosphate + Diphosphate | cytosol | 2.5.1.10 | WP_092457525.1 or WP_092460098.1 | -
Octaprenyl pyrophosphate synthase | Farnesyl diphosphate + 5 Isopentenyl diphosphate → All-trans-Octaprenyl diphosphate + 5 Diphosphate | cytosol | 2.5.1.90 | WP_092457525.1 | -
1,4-dihydroxy-2-naphthoate octaprenyltransferase | 1,4-Dihydroxy-2-naphthoate + H+ + All-trans-Octaprenyl diphosphate → 2-Demethylmenaquinol 8 + CO2 + Diphosphate | cytosol | 2.5.1.74 | WP_092457117.1 and WP_092459946.1 | -
S-adenosylmethione:2-demthylmenaquinole methyltransferase (menaquinone 8) | 2-Demethylmenaquinol 8 + S-Adenosyl-L-methionine → S-Adenosyl-L-homocysteine + H+ + Menaquinol 8 | cytosol | 2.1.1.163 | WP_092457932.1 or WP_092458689.1 | -
Undecaprenyl diphosphate synthase | Farnesyl diphosphate + 8 Isopentenyl diphosphate → 8 Diphosphate + Undecaprenyl diphosphate | cytosol | 2.5.1, 2.5.1.31, 2.5.1. | WP_092458018.1 | -
Isopentenyl-diphosphate D-isomerase | Isopentenyl diphosphate ⇌ Dimethylallyl diphosphate | cytosol | 5.3.3.2 | WP_092458218.1 | -
Erythrose 4-phosphate dehydrogenase | D-Erythrose 4-phosphate + H2O + NAD+ ⇌ 4-Phospho-D-erythronate + 2 H+ + NADH | cytosol | 1.2.1.72 | - | -
Erythronate 4-phosphate (4per) dehydrogenase | 4-Phospho-D-erythronate + NAD+ ⇌ H+ + NADH + 2-Oxo-3-hydroxy-4-phosphobutanoate | cytosol | 1.1.1.290 | WP_092457623.1 | -
GDP diphosphokinase | ATP + GDP → AMP + H+ + Guanosine 3',5'-bis(diphosphate) | cytosol | 2.7.6.5 | WP_092457385.1 | -
Guanosine-3',5'-bis(diphosphate) 3'-diphosphatase | H2O + Guanosine 3',5'-bis(diphosphate) → GDP + Diphosphate | cytosol | 3.1.7.2 | WP_092460568.1 | -
Glutathione hydralase (periplasmic) | Reduced glutathione + H2O → Cys-Gly + L-Glutamate | periplasm | 3.4.19, 3.4.19.13 | WP_092460976.1 | -
GTP cyclohydrolase I | GTP + H2O → 2-Amino-4-hydroxy-6-(erythro-1,2,3-trihydroxypropyl)dihydropteridine triphosphate + Formate + H+ | cytosol | 3.5.4.16 | WP_092457462.1 | -
Dihydroneopterin triphosphate pyrophosphatase | 2-Amino-4-hydroxy-6-(erythro-1,2,3-trihydroxypropyl)dihydropteridine triphosphate + H2O → Dihydroneopterin monophosphate + H+ + Diphosphate | cytosol | 3.6.1.67 | WP_092458916.1 or WP_092460316.1 or WP_092460725.1 | -
Dihydroneopterin monophosphate dephosphorylase | Dihydroneopterin monophosphate + H2O → Dihydroneopterin + Phosphate | cytosol | 3.6.1.- | WP_092458916.1 | -
Dihydroneopterin aldolase reversible | Dihydroneopterin ⇌ 6-hydroxymethyl dihydropterin + Glycolaldehyde | cytosol | 4.1.2.25 | WP_092460068.1 or WP_092460486.1 | -
6-hydroxymethyl-dihydropterin pyrophosphokinase | 6-hydroxymethyl dihydropterin + ATP → 6-hydroxymethyl-dihydropterin pyrophosphate + AMP + H+ | cytosol | 2.7.6.3 | WP_092456823.1 | -
GTP cyclohydrolase II (25drapp) | GTP + 3 H2O → 2,5-Diamino-6-(ribosylamino)-4-(3H)-pyrimidinone 5'-phosphate + Formate + 2 H+ + Diphosphate | cytosol | 3.5.4.25 | WP_092459979.1 | -
Diaminohydroxyphosphoribosylaminopryrimidine deaminase (25drapp) | 2,5-Diamino-6-(ribosylamino)-4-(3H)-pyrimidinone 5'-phosphate + H+ + H2O → 5-Amino-6-(5'-phosphoribosylamino)uracil + Ammonium | cytosol | 3.5.4.26 | WP_092461005.1 | -
5-amino-6-(5-phosphoribosylamino)uracil reductase | 5-Amino-6-(5'-phosphoribosylamino)uracil + H+ + NADPH → 5-Amino-6-(5'-phosphoribitylamino)uracil + NADP+ | cytosol | 1.1.1.193 | WP_092461005.1 | -
Pyrimidine phosphatase | 5-Amino-6-(5'-phosphoribitylamino)uracil + H2O → 4-(1-D-Ribitylamino)-5-aminouracil + Phosphate | cytosol | 3.1.3.- | - | -
GTP diphosphokinase | ATP + GTP → AMP + Guanosine 3'-diphosphate 5'-triphosphate + H+ | cytosol | 2.7.6.5 | WP_092457385.1 | -
Guanosine 3'-diphosphate 5'-triphosphate 3'-diphosphatase | Guanosine 3'-diphosphate 5'-triphosphate + H2O → GTP + Diphosphate | cytosol | 3.1.7.2 | WP_092460568.1 | -
1-hydroxy-2-methyl-2-(E)-butenyl 4-diphosphate reductase (ipdp) | H+ + 1-hydroxy-2-methyl-2-(E)-butenyl 4-diphosphate + NADH → H2O + Isopentenyl diphosphate + NAD+ | cytosol | 1.17.1.2 | WP_092461002.1 | -
Lipoyl(octanoyl) transferase | H+ + Octanoyl-ACP (n-C8:0ACP) → Acyl carrier protein + Octanoate (protein bound) | cytosol | - | WP_092456919.1 | -
Lipoate synthase | [4Fe-4S] iron-sulfur cluster + 2 S-Adenosyl-L-methionine + H+ + NAD+ + Octanoate (protein bound) → [2Fe-2S] iron-sulfur cluster + 2 5'-Deoxyadenosine + 2 Fe2+ + Lipoate (protein bound) + 2 L-Methionine + NADH | cytosol | - | WP_092460161.1 | -
Biotin synthase | [2Fe-2S] iron-sulfur cluster + S-Adenosyl-L-methionine + Dethiobiotin → [2Fe-1S] desulfurated iron-sulfur cluster + Biotin + 5'-Deoxyadenosine + H+ + L-Methionine | cytosol | - | WP_092460686.1 | -
ISC [2Fe-2S] regeneration | [2Fe-1S] desulfurated iron-sulfur cluster + IscS with bound sulfur + IscU scaffold protein → 4 H+ + IscS sulfur acceptor protein + IscU with bound [2Fe-2S] cluster | cytosol | - | - | -
ISC Cysteine desulfuration | L-Cysteine + IscS sulfur acceptor protein → L-Alanine + IscS with bound sulfur | cytosol | - | WP_092459438.1 or WP_092460051.1 | -
ISC [2Fe-2S] Transfer | 4 H+ + IscU with bound [2Fe-2S] cluster → [2Fe-2S] iron-sulfur cluster + IscU scaffold protein | cytosol | - | - | -
SUF [2Fe-2S] regeneration | [2Fe-1S] desulfurated iron-sulfur cluster + ATP + H2O + SufBCD scaffold complex + SufSE with bound sulfur → ADP + 5 H+ + Phosphate + SufBCD with bound [2Fe-2S] cluster + SufSE sulfur acceptor complex | cytosol | - | WP_092456598.1 and WP_092456601.1 and WP_092456604.1 and WP_092456607.1 and WP_092456610.1 | -
SUF [2Fe-2S] Synthesis II | ATP + FADH2 + 2 Fe2+ + H2O + SufBCD with bound [2Fe-2S] cluster + 2 SufSE with bound sulfur → ADP + FAD + 7 H+ + Phosphate + SufBCD with two bound [2Fe-2S] clusters + 2 SufSE sulfur acceptor complex | cytosol | - | - | -
SUF [4Fe-4S] Reduction | FADH2 + 2 H+ + SufBCD with two bound [2Fe-2S] clusters → FAD + SufBCD with bound [4Fe-4S] cluster | cytosol | - | WP_092456598.1 and WP_092456601.1 and WP_092456604.1 | -
SUF [4Fe-4S] Transfer | 4 H+ + SufBCD with bound [4Fe-4S] cluster → [4Fe-4S] iron-sulfur cluster + SufBCD scaffold complex | cytosol | - | - | -
Iron-sulfur cluster damage (peroxide, spontaneous) | 2 [4Fe-4S] iron-sulfur cluster + 2 H+ + Hydrogen peroxide → 2 [3Fe-4S] damaged iron-sulfur cluster + 2 Fe3+ + 2 H2O | cytosol | - | none (spontaneous) | -
Iron-sulfur cluster repair | [3Fe-4S] damaged iron-sulfur cluster + Fe2+ → [4Fe-4S] iron-sulfur cluster | cytosol | - | WP_092460847.1 | -
SUF Cysteine desulfuration | L-Cysteine + SufSE sulfur acceptor complex → L-Alanine + SufSE with bound sulfur | cytosol | - | WP_092456607.1 and WP_092456610.1 | -
3-methyl-2-oxobutanoate hydroxymethyltransferase | 3-Methyl-2-oxobutanoate + H2O + 5,10-Methylenetetrahydrofolate → 2-Dehydropantoate + 5,6,7,8-Tetrahydrofolate | cytosol | 2.1.2.11 | WP_092460312.1 | -
2-dehydropantoate 2-reductase | 2-Dehydropantoate + H+ + NADPH → NADP+ + (R)-Pantoate | cytosol | 1.1.1.169 | - | -
NAD diphosphatase | H2O + NAD+ → AMP + 2 H+ + NMN | cytosol | 3.6.1.9 | WP_092458512.1 | -
Nicotinamide-nucleotide adenylyltransferase | ATP + H+ + NMN → NAD+ + Diphosphate | cytosol | 2.7.7.18 | WP_092457042.1 or WP_092458832.1 | -
NAD kinase | ATP + NAD+ → ADP + H+ + NADP+ | cytosol | 2.7.1.23 | WP_092458024.1 | -
NAD synthase (nh3) | ATP + Deamino-NAD+ + Ammonium → AMP + H+ + NAD+ + Diphosphate | cytosol | 6.3.1.5 | WP_092457942.1 | -
Nicotinamidase | H2O + Nicotinamide → Nicotinate + Ammonium | cytosol | 3.5.1.19 | WP_092460411.1 | -
Nicotinic acid mononucleotide pyrophosphorylase | ATP + H2O + Nicotinate + 5-Phospho-alpha-D-ribose 1-diphosphate → ADP + Nicotinate D-ribonucleotide + Phosphate + Diphosphate | cytosol | 6.3.4.21 | WP_092460412.1 | -
Pyridoxal kinase | ATP + Pyridoxal → ADP + H+ + Pyridoxal 5'-phosphate | cytosol | 2.7.1.35 | - | -
Ribosylnicotinamide kinase | ATP + N Ribosylnicotinamide C11H15N2O5 → ADP + H+ + NMN | cytosol | 2.7.1.22 | WP_092457042.1 | -
Thiamine kinase | ATP + Thiamin → ADP + H+ + Thiamin monophosphate | cytosol | 2.7.1.89 | - | -
Thiamine-phosphate kinase | ATP + Thiamin monophosphate → ADP + Thiamine diphosphate | cytosol | 2.7.4.16 | WP_092459257.1 | -

Genes: WP_092461049.1, WP_092461050.1, WP_092456558.1, WP_092457394.1, WP_092457446.1, WP_092460061.1, WP_092459322.1, WP_092457932.1, WP_092458689.1, WP_092461005.1, WP_092460304.1, WP_092460861.1, WP_092460686.1, WP_092460760.1, WP_092456070.1, WP_092460942.1, WP_092458906.1, WP_092459979.1, WP_092456791.1, WP_092460866.1, WP_092457117.1, WP_092459946.1, WP_092460068.1, WP_092460486.1, WP_092456514.1, WP_092457525.1, WP_092460098.1, WP_092461002.1, WP_092458916.1, WP_092460316.1, WP_092460725.1, WP_092460456.1, WP_092459617.1, WP_092460898.1, WP_092456059.1, WP_092460847.1, WP_092460130.1, WP_092456075.1, WP_092457385.1, WP_092460568.1, WP_092456061.1, WP_092459404.1, WP_092460976.1, WP_092457462.1, WP_092460950.1, WP_092456064.1, WP_092456823.1, WP_092459438.1, WP_092460051.1, WP_092458218.1, WP_092456919.1, WP_092460161.1, WP_092457780.1, WP_092460984.1, WP_092460312.1, WP_092458512.1, WP_092458024.1, WP_092457942.1, WP_092460412.1, WP_092457042.1, WP_092458832.1, WP_092460411.1, WP_092460109.1, WP_092461022.1, WP_092458531.1, WP_092459652.1, WP_092460888.1, WP_092457623.1, WP_092460194.1, WP_092456072.1, WP_092457437.1, WP_092460131.1, WP_092460479.1, WP_092456488.1, WP_092459772.1, WP_092456598.1, WP_092456601.1, WP_092456604.1, WP_092456607.1, WP_092456610.1, WP_092461016.1, WP_092459257.1, WP_092458018.1, WP_092456067.1, WP_092460831.1

Subsystem: Cofactor and Prosthetic Group Biosynthesis